# Lipid metabolism > fatty acid biosynthesis > citrate shuttle > ATP-dependent citrate lyase heterodimer > beta chain

Organism: Tripterygium wilfordii
Source: MapMan bin assignment (PLAZA 5.0)

Genes assigned to this bin (3):
- TWI09G1126
- TWI53G0692
- TWI73G0333

Identifier: 5.1.1.2.2
Parent bin: Lipid metabolism > fatty acid biosynthesis > citrate shuttle > ATP-dependent citrate lyase heterodimer
